L-arginine biosynthesis in Streptomyces aurantiacus JA 4570

Class: Amino-acid biosynthesis. Proteins placed by automatic annotation (unreviewed entries).

Sub-pathway: N(2)-acetyl-L-ornithine from L-glutamate
Step 1 of 4: amino-acid N-acetyltransferase (EC 2.3.1.1); glutamate N-acetyltransferase (EC 2.3.1.35). Genes: argJ (STRAU_3291, S4AQC4), argJ (STRAU_1111, S4AWI2)
  L-glutamate + acetyl-CoA = N-acetyl-L-glutamate + CoA + H(+) [RHEA:24292]
  N(2)-acetyl-L-ornithine + L-glutamate = N-acetyl-L-glutamate + L-ornithine [RHEA:15349]
Step 2 of 4: acetylglutamate kinase (EC 2.7.2.8). Genes: argB (STRAU_3292, S3ZKF5), argB (STRAU_1112, S3ZRJ7), argB (STRAU_1251, S4A4N1)
  N-acetyl-L-glutamate + ATP = N-acetyl-L-glutamyl 5-phosphate + ADP [RHEA:14629]
Step 3 of 4: N-acetyl-gamma-glutamyl-phosphate reductase (EC 1.2.1.38). Genes: argC (STRAU_7393, S3ZAL4), argC (STRAU_1110, S3ZQU6)
  N-acetyl-L-glutamate 5-semialdehyde + phosphate + NADP(+) = N-acetyl-L-glutamyl 5-phosphate + NADPH + H(+) [RHEA:21588]
Step 4 of 4: acetylornithine transaminase (EC 2.6.1.11). Genes: argD (STRAU_3293, S3ZLK0), argD (STRAU_1113, S3ZSQ0)
  N(2)-acetyl-L-ornithine + 2-oxoglutarate = N-acetyl-L-glutamate 5-semialdehyde + L-glutamate [RHEA:18049]

Sub-pathway: carbamoyl phosphate from bicarbonate
Step 1 of 1: carbamoyl-phosphate synthase (glutamine-hydrolyzing) (EC 6.3.5.5). Genes: carA (STRAU_0710, S3ZS45)
  hydrogencarbonate + L-glutamine + 2 ATP + H2O = carbamoyl phosphate + L-glutamate + 2 ADP + phosphate + 2 H(+) [RHEA:18633]
  L-glutamine + H2O = L-glutamate + NH4(+) [RHEA:15889]
Step 1 of 1: carbamoyl-phosphate synthase (glutamine-hydrolyzing) (EC 6.3.5.5); carbamoyl-phosphate synthase (ammonia) (EC 6.3.4.16). Genes: carB (STRAU_0709, S4A645)
  hydrogencarbonate + L-glutamine + 2 ATP + H2O = carbamoyl phosphate + L-glutamate + 2 ADP + phosphate + 2 H(+) [RHEA:18633]
  hydrogencarbonate + NH4(+) + 2 ATP = carbamoyl phosphate + 2 ADP + phosphate + 2 H(+) [RHEA:18029]

Sub-pathway: L-arginine from L-ornithine and carbamoyl phosphate
Step 2 of 3: argininosuccinate synthase (EC 6.3.4.5). Genes: argG (STRAU_2209, S3ZMB1), argG (STRAU_1117, S3ZRK0)
  L-citrulline + L-aspartate + ATP = 2-(N(omega)-L-arginino)succinate + AMP + diphosphate + H(+) [RHEA:10932]
Step 3 of 3: argininosuccinate lyase (EC 4.3.2.1). Genes: argH (STRAU_1118, S3ZSQ4)
  2-(N(omega)-L-arginino)succinate = fumarate + L-arginine [RHEA:24020]

Not placed at a step:
Other members. Genes: argR (STRAU_1114, S4A4Y9)
